Organism: Rattus norvegicus (translated from human by orthology)

Regulation collected from pathway and interaction resources:
- A0A0G2JSI8 regulates transcription of [this gene product] [HTRIdb; PMID 20610535]

Target: Prss38
Identifier: F1LVG1